Organism: Citrus clementina
Source: PlantRegMap
Method: promoter scan with the factor's binding motif, no further support

Genes with the motif in their promoter (375):
Ciclev10022601m.g, Ciclev10022874m.g, Ciclev10006119m.g, Ciclev10021217m.g, Ciclev10003175m.g, Ciclev10020811m.g, Ciclev10006648m.g, Ciclev10003041m.g, Ciclev10022951m.g, Ciclev10002672m.g, Ciclev10013629m.g, Ciclev10016181m.g, Ciclev10002322m.g, Ciclev10030877m.g, Ciclev10026340m.g, Ciclev10003690m.g, Ciclev10029147m.g, Ciclev10025208m.g, Ciclev10005686m.g, Ciclev10030749m.g, Ciclev10024728m.g, Ciclev10031085m.g, Ciclev10010805m.g, Ciclev10011895m.g, Ciclev10017740m.g,
Ciclev10022385m.g, Ciclev10011684m.g, Ciclev10014790m.g, Ciclev10029964m.g, Ciclev10030235m.g, Ciclev10000537m.g, Ciclev10003710m.g, Ciclev10015120m.g, Ciclev10003016m.g, Ciclev10021161m.g, Ciclev10014998m.g, Ciclev10031573m.g, Ciclev10027692m.g, Ciclev10005768m.g, Ciclev10002226m.g, Ciclev10028354m.g, Ciclev10005299m.g, Ciclev10011129m.g, Ciclev10003774m.g, Ciclev10027081m.g, Ciclev10030569m.g, Ciclev10007726m.g, Ciclev10033661m.g, Ciclev10023874m.g, Ciclev10000760m.g,
Ciclev10014964m.g, Ciclev10009817m.g, Ciclev10003209m.g, Ciclev10011832m.g, Ciclev10029203m.g, Ciclev10023901m.g, Ciclev10009912m.g, Ciclev10024038m.g, Ciclev10023857m.g, Ciclev10014369m.g, Ciclev10028035m.g, Ciclev10004980m.g, Ciclev10010796m.g, Ciclev10029809m.g, Ciclev10020974m.g, Ciclev10014973m.g, Ciclev10022799m.g, Ciclev10026558m.g, Ciclev10007009m.g, Ciclev10018288m.g, Ciclev10033546m.g, Ciclev10033490m.g, Ciclev10014448m.g, Ciclev10021119m.g, Ciclev10011216m.g,
Ciclev10008249m.g, Ciclev10007970m.g, Ciclev10031866m.g, Ciclev10006350m.g, Ciclev10030379m.g, Ciclev10017241m.g, Ciclev10033396m.g, Ciclev10029291m.g, Ciclev10006459m.g, Ciclev10004981m.g, Ciclev10000425m.g, Ciclev10031445m.g, Ciclev10008907m.g, Ciclev10003615m.g, Ciclev10001395m.g, Ciclev10032368m.g, Ciclev10022032m.g, Ciclev10004783m.g, Ciclev10026733m.g, Ciclev10028475m.g, Ciclev10000871m.g, Ciclev10015746m.g, Ciclev10016858m.g, Ciclev10022863m.g, Ciclev10029153m.g,
Ciclev10019043m.g, Ciclev10030719m.g, Ciclev10000910m.g, Ciclev10009729m.g, Ciclev10019848m.g, Ciclev10033215m.g, Ciclev10029093m.g, Ciclev10020858m.g, Ciclev10008313m.g, Ciclev10000445m.g, Ciclev10025787m.g, Ciclev10018876m.g, Ciclev10030076m.g, Ciclev10004654m.g, Ciclev10025464m.g, Ciclev10016569m.g, Ciclev10029699m.g, Ciclev10006027m.g, Ciclev10032884m.g, Ciclev10007509m.g, Ciclev10029124m.g, Ciclev10010956m.g, Ciclev10013181m.g, Ciclev10026605m.g, Ciclev10018921m.g,
Ciclev10028312m.g, Ciclev10030791m.g, Ciclev10014033m.g, Ciclev10032623m.g, Ciclev10001077m.g, Ciclev10008289m.g, Ciclev10024770m.g, Ciclev10027217m.g, Ciclev10018419m.g, Ciclev10020801m.g, Ciclev10010528m.g, Ciclev10010391m.g, Ciclev10019696m.g, Ciclev10003552m.g, Ciclev10014669m.g, Ciclev10015967m.g, Ciclev10019602m.g, Ciclev10004549m.g, Ciclev10006761m.g, Ciclev10014029m.g, Ciclev10030525m.g, Ciclev10027177m.g, Ciclev10030541m.g, Ciclev10009547m.g, Ciclev10012342m.g,
Ciclev10007999m.g, Ciclev10011480m.g, Ciclev10019274m.g, Ciclev10027042m.g, Ciclev10003727m.g, Ciclev10009213m.g, Ciclev10010813m.g, Ciclev10007588m.g, Ciclev10014307m.g, Ciclev10018992m.g, Ciclev10014189m.g, Ciclev10020261m.g, Ciclev10020409m.g, Ciclev10021136m.g, Ciclev10019360m.g, Ciclev10007855m.g, Ciclev10016129m.g, Ciclev10013158m.g, Ciclev10014283m.g, Ciclev10016632m.g, Ciclev10007425m.g, Ciclev10022741m.g, Ciclev10031728m.g, Ciclev10033117m.g, Ciclev10018567m.g,
Ciclev10030660m.g, Ciclev10030471m.g, Ciclev10019231m.g, Ciclev10001073m.g, Ciclev10006879m.g, Ciclev10007276m.g, Ciclev10004728m.g, Ciclev10030460m.g, Ciclev10032471m.g, Ciclev10006593m.g, Ciclev10029468m.g, Ciclev10011245m.g, Ciclev10002668m.g, Ciclev10031433m.g, Ciclev10003679m.g, Ciclev10005149m.g, Ciclev10011118m.g, Ciclev10005941m.g, Ciclev10016239m.g, Ciclev10033377m.g, Ciclev10022078m.g, Ciclev10031793m.g, Ciclev10023159m.g, Ciclev10018694m.g, Ciclev10028135m.g,
Ciclev10032441m.g, Ciclev10005542m.g, Ciclev10019965m.g, Ciclev10011631m.g, Ciclev10007060m.g, Ciclev10031365m.g, Ciclev10022043m.g, Ciclev10011483m.g, Ciclev10021439m.g, Ciclev10004734m.g, Ciclev10006955m.g, Ciclev10003613m.g, Ciclev10032689m.g, Ciclev10022531m.g, Ciclev10012289m.g, Ciclev10009387m.g, Ciclev10018181m.g, Ciclev10021006m.g, Ciclev10020833m.g, Ciclev10018883m.g, Ciclev10006618m.g, Ciclev10013128m.g, Ciclev10023225m.g, Ciclev10013204m.g, Ciclev10019492m.g,
Ciclev10003840m.g, Ciclev10028386m.g, Ciclev10007884m.g, Ciclev10028109m.g, Ciclev10018212m.g, Ciclev10000310m.g, Ciclev10027702m.g, Ciclev10025805m.g, Ciclev10008029m.g, Ciclev10015955m.g, Ciclev10013712m.g, Ciclev10030319m.g, Ciclev10008593m.g, Ciclev10029456m.g, Ciclev10029145m.g, Ciclev10002899m.g, Ciclev10003881m.g, Ciclev10002912m.g, Ciclev10011054m.g, Ciclev10030734m.g, Ciclev10024840m.g, Ciclev10027264m.g, Ciclev10022917m.g, Ciclev10018506m.g, Ciclev10031013m.g,
Ciclev10019820m.g, Ciclev10023925m.g, Ciclev10011331m.g, Ciclev10003921m.g, Ciclev10003071m.g, Ciclev10006177m.g, Ciclev10005060m.g, Ciclev10012248m.g, Ciclev10007750m.g, Ciclev10002693m.g, Ciclev10012697m.g, Ciclev10005468m.g, Ciclev10031777m.g, Ciclev10020038m.g, Ciclev10000334m.g, Ciclev10022774m.g, Ciclev10006485m.g, Ciclev10026590m.g, Ciclev10025169m.g, Ciclev10025449m.g, Ciclev10012290m.g, Ciclev10031387m.g, Ciclev10024732m.g, Ciclev10005800m.g, Ciclev10031833m.g,
Ciclev10030976m.g, Ciclev10008401m.g, Ciclev10018230m.g, Ciclev10028909m.g, Ciclev10031153m.g, Ciclev10022892m.g, Ciclev10014429m.g, Ciclev10013806m.g, Ciclev10009663m.g, Ciclev10007024m.g, Ciclev10021009m.g, Ciclev10017793m.g, Ciclev10004467m.g, Ciclev10033368m.g, Ciclev10011021m.g, Ciclev10033518m.g, Ciclev10012177m.g, Ciclev10018621m.g, Ciclev10012644m.g, Ciclev10016367m.g, Ciclev10010315m.g, Ciclev10030946m.g, Ciclev10028828m.g, Ciclev10025851m.g, Ciclev10007634m.g,
Ciclev10011817m.g, Ciclev10002910m.g, Ciclev10013818m.g, Ciclev10027179m.g, Ciclev10012164m.g, Ciclev10032782m.g, Ciclev10025945m.g, Ciclev10029668m.g, Ciclev10012623m.g, Ciclev10024882m.g, Ciclev10009498m.g, Ciclev10000450m.g, Ciclev10024320m.g, Ciclev10031362m.g, Ciclev10030708m.g, Ciclev10022881m.g, Ciclev10003114m.g, Ciclev10001186m.g, Ciclev10004454m.g, Ciclev10006014m.g, Ciclev10007453m.g, Ciclev10000693m.g, Ciclev10025211m.g, Ciclev10017555m.g, Ciclev10004760m.g,
Ciclev10013010m.g, Ciclev10004008m.g, Ciclev10007575m.g, Ciclev10028700m.g, Ciclev10005508m.g, Ciclev10011360m.g, Ciclev10018972m.g, Ciclev10006842m.g, Ciclev10015268m.g, Ciclev10014383m.g, Ciclev10019222m.g, Ciclev10005211m.g, Ciclev10013385m.g, Ciclev10012115m.g, Ciclev10012292m.g, Ciclev10020681m.g, Ciclev10003421m.g, Ciclev10033519m.g, Ciclev10006510m.g, Ciclev10030173m.g, Ciclev10008594m.g, Ciclev10017245m.g, Ciclev10022558m.g, Ciclev10009691m.g, Ciclev10031049m.g,
Ciclev10005820m.g, Ciclev10030606m.g, Ciclev10016381m.g, Ciclev10025585m.g, Ciclev10015321m.g, Ciclev10033778m.g, Ciclev10004984m.g, Ciclev10004459m.g, Ciclev10024858m.g, Ciclev10015626m.g, Ciclev10000030m.g, Ciclev10005068m.g, Ciclev10013677m.g, Ciclev10027339m.g, Ciclev10010948m.g, Ciclev10018548m.g, Ciclev10017960m.g, Ciclev10014143m.g, Ciclev10031314m.g, Ciclev10009784m.g, Ciclev10027724m.g, Ciclev10020330m.g, Ciclev10009699m.g, Ciclev10018922m.g, Ciclev10011033m.g

Regulon: Ciclev10031361m.g targets
